Organism: Lachnellula hyalina. Proteins placed by automatic annotation (unreviewed entries).

Other members. Genes: cbs-1 (LHYA1_G001354, A0A8H8R7B6)

Pathway: carnitine biosynthesis (amine and polyamine biosynthesis) in Lachnellula hyalina.
